# Xylene degradation - Candidatus Nitrosocosmicus franklandianus
KEGG pathway nfn00622
Organism: Candidatus Nitrosocosmicus franklandianus (Prokaryotes > Archaea > Nitrososphaerota > Nitrosocosmicus)
Derived from the reference map by orthology, which does not show that the pathway is active here.
Class: Metabolism > Xenobiotics biodegradation and metabolism

Reactions
  4-Methylcatechol => 2-Hydroxy-5-methyl-cis,cis-muconic semialdehyde. 4-Methylcatechol + Oxygen <=> 2-Hydroxy-5-methyl-cis,cis-muconic semialdehyde (R05295, EC 1.13.11.2). Catalysed by catechol 2,3-dioxygenase: catE (NFRAN_3050).
  2,3-Dihydroxytoluene => 2-Hydroxy-6-keto-2,4-heptadienoate. 2,3-Dihydroxytoluene + Oxygen <=> 2-Hydroxy-6-keto-2,4-heptadienoate (R04089, EC 1.13.11.2). Catalysed by catechol 2,3-dioxygenase: catE.
